A KEGG organism pathway
Organism: Catellatospora sp. IY07-71 (Prokaryotes > Bacteria > Actinomycetota > Catellatospora)
The steps and any description are KEGG's general ones. This genome's genes are matched to them by orthology.

Reactions:
  Benzoyl phosphate => Benzoate. Benzoyl phosphate + H2O <=> Benzoate + Orthophosphate (R01421, EC 3.6.1.7). Catalysed by acylphosphatase: acyP (CS0771_26970).
  Parathion => Paraoxon. Parathion + [Reduced NADPH---hemoprotein reductase] + Oxygen <=> Paraoxon + [Oxidized NADPH---hemoprotein reductase] + Sulfur + H2O (R05259, EC 1.14.14.1). Catalysed by cytochrome P450 / NADPH-cytochrome P450 reductase: CS0771_46260.
  Phenol => 4-Hydroxybenzoate. 4-Hydroxybenzoate <=> Phenol + CO2 (R01238, EC 4.1.1.61). Catalysed by flavin prenyltransferase: ubiX (CS0771_15900).
  Crotonoyl-CoA => (S)-3-Hydroxybutanoyl-CoA. (S)-3-Hydroxybutanoyl-CoA <=> Crotonoyl-CoA + H2O (R03026, EC 4.2.1.17). Catalysed by enoyl-CoA hydratase: CS0771_22220.
  Benzonitrile => Benzamide. Benzonitrile + H2O <=> Benzamide (R05596, EC 4.2.1.84). Catalysed by nitrile hydratase subunit alpha: CS0771_43950.
  Benzamide => Benzoate. Benzamide + H2O <=> Benzoate + Ammonia (R05590, EC 3.5.1.4). Catalysed by amidase: amiB2 (CS0771_05040), CS0771_30360.

The pathway described above: Aminobenzoate degradation - Catellatospora sp. IY07-71
KEGG pathway cati00627
Class: Metabolism > Xenobiotics biodegradation and metabolism
